Organism: Saccharicrinis carchari. Proteins placed by automatic annotation (unreviewed entries).

Sub-pathway: phenylpyruvate from prephenate
Step 1 of 1: prephenate dehydratase (EC 4.2.1.51). Genes: SAMN06265379_108122 (A0A521EBZ5)
  prephenate + H(+) = 3-phenylpyruvate + CO2 + H2O [RHEA:21648]

Pathway: L-phenylalanine biosynthesis (amino-acid biosynthesis) in Saccharicrinis carchari.
